Organism: Sander lucioperca. Proteins placed by automatic annotation (unreviewed entries).

Sub-pathway: tetrahydrobiopterin from 7,8-dihydroneopterin triphosphate
Step 1 of 3: 6-pyruvoyltetrahydropterin synthase (EC 4.2.3.12). Genes: pts (A0A8C9YL90)
  7,8-dihydroneopterin 3'-triphosphate = 6-pyruvoyl-5,6,7,8-tetrahydropterin + triphosphate + H(+) [RHEA:22048]

Pathway: tetrahydrobiopterin biosynthesis (cofactor biosynthesis) in Sander lucioperca.
